Clusters of the STRING functional association network
Organism: Streptomyces canus

Sulfur metabolism, and Acyl-CoA dehydrogenase, C-terminal domain: KUN72843.1, KUN72844.1, ssuB, KUN72846.1, KUN72847.1, KUN63700.1, KUN63701.1, KUN63702.1, KUN63703.1, ssuB-3, KUN63705.1, KUN63706.1, KUN63707.1, KUN62848.1, KUN62849.1, KUN62850.1, KUN62851.1, KUN62852.1
Acyl-CoA dehydrogenase, C-terminal domain, and Sulfur metabolism: KUN72843.1, KUN72844.1, ssuB, KUN72846.1, KUN72847.1, KUN62848.1, KUN62849.1, KUN62850.1, KUN62851.1, KUN62852.1
Acyl-CoA dehydrogenase, C-terminal domain, and NADPH-dependent FMN reductase: KUN62848.1, KUN62849.1, KUN62850.1, KUN62851.1, KUN62852.1
Mixed, incl. Nitrilotriacetate monooxygenase component A/pristinamycin IIA synthase subunit A, and TauD/TfdA-like domain: KUN72843.1, KUN72844.1, ssuB, KUN72846.1, KUN72847.1
SsuA/THI5-like, and Sulfur metabolism: KUN63701.1, KUN63702.1, KUN63703.1, ssuB-3, KUN63705.1
Mixed, incl. NMT1/THI5 family, and Cytidine and deoxycytidylate deaminase zinc-binding region: KUN72530.1, KUN72531.1, KUN72532.1, KUN72533.1, KUN72534.1
Mixed, incl. PBS lyase HEAT-like repeat, and NMT1/THI5 like: KUN73283.1, KUN73284.1, KUN73285.1, KUN73286.1, KUN73288.1
Nitrilotriacetate monooxygenase component A/pristinamycin IIA synthase subunit A, and FAD-NAD(P)-binding: KUN56072.1, KUN56073.1, KUN56074.1, KUN56075.1, KUN56077.1
Mixed, incl. Sulfate assimilation, and Oxidoreductase molybdopterin binding domain: KUN74595.1, KUN74628.1, KUN72809.1, KUN72566.1, KUN70898.1, KUN68956.1, KUN68957.1, KUN68958.1, KUN68959.1, KUN68960.1, KUN68961.1, KUN68962.1, KUN68963.1, cysC, KUN68965.1, KUN68966.1, KUN68967.1, KUN68968.1, KUN69319.1, KUN68969.1, KUN68970.1, KUN69165.1, KUN69203.1, KUN59174.1
Mixed, incl. Sulfate assimilation, and Nitrate assimilation: KUN74595.1, KUN72809.1, KUN68956.1, KUN68957.1, KUN68958.1, KUN68959.1, KUN68960.1, KUN68961.1, KUN68962.1, KUN68963.1, cysC, KUN68965.1, KUN68966.1, KUN68967.1, KUN68968.1, KUN69319.1, KUN68969.1, KUN68970.1, KUN69165.1
Mixed, incl. Sulfate assimilation, and Nitrate assimilation: KUN68958.1, KUN68959.1, KUN68960.1, KUN68961.1, KUN68963.1, cysC, KUN68965.1, KUN68966.1, KUN68967.1, KUN68968.1, KUN69319.1, KUN68969.1, KUN69165.1
Sulfate assimilation, and Nitrate assimilation: KUN68961.1, KUN68963.1, cysC, KUN68965.1, KUN68966.1, KUN69165.1
Proline metabolic process: proB, proA, KUN64580.1, KUN64581.1, proC
Mo-co oxidoreductase dimerisation domain, and Sulfurtransferase TST/MPST-like: KUN74628.1, KUN72566.1, KUN70898.1, KUN69203.1, KUN59174.1
Mixed, incl. Luciferase family oxidoreductase, group 1, and Methyltransferase domain: KUN64646.1, KUN60002.1, KUN60003.1, KUN60004.1, KUN58090.1, KUN58091.1
Mostly uncharacterized, incl. NMT1/THI5 family, and EutQ-like cupin domain: KUN73236.1, KUN73439.1, KUN73351.1, KUN73353.1, KUN58287.1, KUN58288.1, KUN58317.1, KUN58289.1, KUN58290.1, KUN58318.1, KUN58291.1, KUN58292.1, KUN58293.1, KUN58319.1
Mixed, incl. NMT1/THI5 family, and Lactate oxidation: KUN58288.1, KUN58317.1, KUN58289.1, KUN58290.1, KUN58318.1, KUN58291.1
Mixed, incl. Luciferase-like domain, and F420-0 metabolic process: KUN74384.1, KUN74744.1, KUN73874.1, KUN73875.1, KUN73876.1, KUN73877.1, KUN73878.1, KUN73558.1, KUN72313.1, KUN72314.1, KUN72315.1, KUN72490.1, KUN72316.1, KUN72317.1, KUN72437.1, KUN72438.1, fbiA, fbiB, KUN70287.1, fbiC, KUN70289.1, KUN70290.1, KUN70312.1, KUN69003.1, KUN67246.1, KUN67248.1, KUN67073.1, KUN67074.1, KUN67075.1, KUN67076.1, KUN64619.1, fbiD, KUN62568.1, KUN61261.1, KUN60326.1, KUN60373.1, KUN59456.1, KUN59113.1, KUN59114.1, KUN59159.1, KUN59115.1, KUN57953.1, KUN57726.1, KUN57648.1, KUN57406.1, KUN56118.1, KUN56119.1
Mixed, incl. Luciferase-like domain, and F420-0 metabolic process: KUN74384.1, KUN74744.1, KUN73558.1, KUN72313.1, KUN72314.1, KUN72315.1, KUN72490.1, KUN72316.1, KUN72317.1, KUN72437.1, KUN72438.1, fbiA, fbiB, KUN70287.1, fbiC, KUN70289.1, KUN70290.1, KUN70312.1, KUN69003.1, KUN67246.1, KUN67248.1, KUN67073.1, KUN67074.1, KUN67075.1, KUN67076.1, KUN64619.1, fbiD, KUN62568.1, KUN61261.1, KUN60326.1, KUN60373.1, KUN59456.1, KUN59113.1, KUN59114.1, KUN59159.1, KUN59115.1, KUN57953.1, KUN57726.1, KUN57648.1, KUN57406.1, KUN56118.1, KUN56119.1
Mixed, incl. Luciferase-like domain, and F420-0 metabolic process: KUN74384.1, KUN74744.1, KUN73558.1, KUN72437.1, KUN72438.1, fbiA, fbiB, KUN70287.1, fbiC, KUN70289.1, KUN70290.1, KUN70312.1, KUN69003.1, KUN67246.1, KUN67248.1, KUN64619.1, fbiD, KUN62568.1, KUN61261.1, KUN60326.1, KUN60373.1, KUN59456.1, KUN59113.1, KUN59114.1, KUN59159.1, KUN59115.1, KUN57953.1, KUN57726.1, KUN57648.1, KUN57406.1, KUN56118.1, KUN56119.1
Luciferase-like domain, and F420-0 metabolic process: KUN74384.1, KUN74744.1, KUN73558.1, KUN72437.1, KUN72438.1, fbiA, fbiB, KUN70287.1, fbiC, KUN70289.1, KUN70290.1, KUN70312.1, KUN69003.1, KUN64619.1, fbiD, KUN62568.1, KUN61261.1, KUN60326.1, KUN60373.1, KUN59456.1, KUN57953.1, KUN57726.1, KUN57648.1, KUN57406.1
F420-0 metabolic process, and Luciferase-like domain: KUN74384.1, KUN74744.1, KUN73558.1, KUN72437.1, KUN72438.1, fbiA, fbiB, KUN70312.1, KUN69003.1, KUN64619.1, fbiD, KUN62568.1, KUN61261.1, KUN60326.1, KUN60373.1, KUN59456.1, KUN57953.1, KUN57406.1
Mixed, incl. F420-0 metabolic process, and F420-dependent oxidoreductase-predicted, Rv1855c: KUN74744.1, fbiA, fbiB, KUN70312.1, KUN64619.1, fbiD, KUN62568.1, KUN60326.1, KUN60373.1, KUN59456.1, KUN57953.1, KUN57406.1
F420-0 metabolic process, and F420-dependent oxidoreductase-predicted, Rv3520c: KUN74744.1, fbiA, fbiB, KUN64619.1, fbiD, KUN57406.1
Aminobutyraldehyde dehydrogenase, and Glucose-methanol-choline oxidoreductase: KUN73577.1, KUN73578.1, KUN64693.1, KUN64745.1, KUN59388.1, KUN58037.1
Mixed, incl. Domain of unknown function DUF1330, and Aldo-keto reductase (NADP) activity: KUN72313.1, KUN72314.1, KUN72315.1, KUN72490.1, KUN72316.1, KUN72317.1
Mixed, incl. Methyltransferase domain, and Dihydrofolate reductase activity: KUN73874.1, KUN73875.1, KUN73876.1, KUN73877.1, KUN73878.1
Mixed, incl. Gcn5-related N-acetyltransferase, and Luciferase-like monooxygenase, FMN-dependent, putative: KUN67364.1, KUN67365.1, KUN67366.1, KUN67367.1, KUN67368.1
Mixed, incl. Gamma-glutamyl cyclotransferase-like, and Lactoylglutathione lyase activity: KUN72701.1, KUN72702.1, KUN72703.1, KUN72741.1, KUN72704.1, KUN72705.1, KUN72706.1, KUN72707.1
Mixed, incl. Purine nucleobase metabolic process, and Molybdopterin dehydrogenase, FAD-binding: KUN74698.1, KUN73525.1, KUN72935.1, AQJ46_11820, KUN72520.1, KUN72521.1, KUN71037.1, KUN71038.1, KUN68872.1, KUN68874.1, KUN68875.1, KUN68876.1, KUN69171.1, KUN69172.1, KUN69173.1, KUN69174.1, KUN63735.1, KUN61323.1, KUN61324.1, KUN61325.1, KUN61326.1, KUN61327.1, KUN61435.1, KUN61331.1, alc, KUN61353.1, KUN61355.1, KUN61356.1, KUN61387.1, KUN61388.1, KUN61389.1, KUN61390.1, KUN61441.1, KUN61442.1, KUN61443.1, KUN60348.1, KUN60349.1, KUN59765.1, KUN59695.1, KUN59696.1, KUN59697.1, KUN59698.1
Mixed, incl. Purine nucleobase metabolic process, and Molybdopterin dehydrogenase, FAD-binding: KUN74698.1, KUN73525.1, KUN72935.1, AQJ46_11820, KUN72520.1, KUN72521.1, KUN71037.1, KUN71038.1, KUN68872.1, KUN68874.1, KUN68875.1, KUN68876.1, KUN69171.1, KUN69172.1, KUN69173.1, KUN69174.1, KUN63735.1, KUN61323.1, KUN61324.1, KUN61325.1, KUN61326.1, KUN61327.1, KUN61435.1, KUN61331.1, alc, KUN61353.1, KUN61356.1, KUN61387.1, KUN61388.1, KUN61389.1, KUN61390.1, KUN61441.1, KUN61442.1, KUN59765.1, KUN59696.1, KUN59697.1, KUN59698.1
Mixed, incl. Purine nucleobase metabolic process, and Molybdopterin dehydrogenase, FAD-binding: KUN74698.1, KUN73525.1, KUN72935.1, AQJ46_11820, KUN72520.1, KUN72521.1, KUN71037.1, KUN71038.1, KUN68872.1, KUN68874.1, KUN68875.1, KUN68876.1, KUN69171.1, KUN69172.1, KUN69173.1, KUN69174.1, KUN63735.1, alc, KUN61353.1, KUN61356.1, KUN61387.1, KUN61388.1, KUN61389.1, KUN61390.1, KUN61441.1, KUN61442.1, KUN59765.1, KUN59696.1, KUN59697.1, KUN59698.1
Mixed, incl. [2Fe-2S]-binding, and Aldehyde oxidase/xanthine dehydrogenase: KUN74698.1, AQJ46_11820, KUN72520.1, KUN72521.1, KUN68872.1, KUN68874.1, KUN68875.1, KUN68876.1, KUN69171.1, KUN69172.1, KUN69173.1, KUN69174.1, KUN61356.1, KUN59696.1, KUN59697.1, KUN59698.1
Mixed, incl. XdhC- CoxI, and CO dehydrogenase flavoprotein, C-terminal: KUN68872.1, KUN68874.1, KUN68875.1, KUN68876.1, KUN61356.1
Tricarboxylic acid cycle, and Steroid dehydrogenase activity, acting on the CH-CH group of donors: KUN74853.1, KUN74202.1, AQJ46_01130, KUN73827.1, KUN73828.1, KUN73829.1, KUN73830.1, sdhA, KUN73832.1, KUN73857.1, aspA, KUN73526.1, KUN73527.1, KUN73528.1, KUN73529.1, mdh, sucD, sucC, KUN73227.1, KUN73255.1, KUN73256.1, KUN73046.1, KUN69771.1, acnA, KUN69219.1, KUN69220.1, aspA-2, KUN61234.1, KUN61357.1, KUN59604.1, KUN59439.1, KUN59223.1, KUN59140.1, sdhA-2, KUN59142.1, KUN59036.1, KUN59075.1, KUN58111.1, sucC-2, sucD-2
Mixed, incl. [2Fe-2S]-binding, and Aldehyde oxidase/xanthine dehydrogenase: KUN74698.1, AQJ46_11820, KUN72520.1, KUN72521.1, KUN59696.1, KUN59697.1, KUN59698.1
Tricarboxylic acid cycle, and Steroid dehydrogenase activity, acting on the CH-CH group of donors: KUN74853.1, KUN74202.1, AQJ46_01130, KUN73857.1, aspA, KUN73526.1, KUN73527.1, KUN73528.1, KUN73529.1, mdh, sucD, sucC, KUN73227.1, KUN73255.1, KUN73256.1, KUN73046.1, KUN69771.1, acnA, KUN69219.1, KUN69220.1, aspA-2, KUN61234.1, KUN61357.1, KUN59604.1, KUN59439.1, KUN59223.1, KUN59140.1, sdhA-2, KUN59142.1, KUN59036.1, KUN59075.1, KUN58111.1, sucC-2, sucD-2
Mixed, incl. Allantoin metabolic process, and Purine metabolism: KUN73525.1, KUN71037.1, KUN71038.1, alc, KUN61353.1, KUN61387.1, KUN61388.1, KUN61389.1, KUN61390.1, KUN61441.1, KUN61442.1
Allantoin metabolic process, and Purine metabolism: KUN73525.1, alc, KUN61353.1, KUN61388.1, KUN61389.1, KUN61390.1
Tricarboxylic acid cycle, and FAD-dependent oxidoreductase SdhA/FrdA/AprA: KUN74853.1, KUN74202.1, AQJ46_01130, KUN73857.1, aspA, KUN73526.1, KUN73527.1, KUN73528.1, KUN73529.1, mdh, sucD, sucC, KUN73255.1, KUN73256.1, KUN73046.1, KUN69771.1, acnA, KUN69219.1, KUN69220.1, KUN61357.1, KUN59604.1, KUN59439.1, KUN59223.1, KUN59140.1, sdhA-2, KUN59142.1, KUN59036.1, sucC-2, sucD-2
